MapMan bin: Cell cycle organisation > mitosis and meiosis > meiotic recombination > meiotic double strand break initiation > meiotic topoisomerase-VI complex > accessory component MIDGET
Species: Durio zibethinus
Database: MapMan bin assignment (PLAZA 5.0)
Identifier: 13.3.5.2.1.3
Parent bin: Cell cycle organisation > mitosis and meiosis > meiotic recombination > meiotic double strand break initiation > meiotic topoisomerase-VI complex

Genes assigned to this bin (1):
- Duzib205G1288
